5-phospho-alpha-D-ribose 1-diphosphate biosynthesis in Gracilibacillus ureilyticus

Class: Metabolic intermediate biosynthesis. Proteins placed by automatic annotation (unreviewed entries).

Sub-pathway: 5-phospho-alpha-D-ribose 1-diphosphate from D-ribose 5-phosphate (route I)
Step 1 of 1: ribose-phosphate diphosphokinase (EC 2.7.6.1). Genes: prs (SAMN04487944_10578, A0A1H9PN52), prs (SAMN04487944_12533, A0A1H9VNT3)
  D-ribose 5-phosphate + ATP = 5-phospho-alpha-D-ribose 1-diphosphate + AMP + H(+) [RHEA:15609]

Not placed at a step:
Member: phosphopentomutase (EC 5.4.2.7). Genes: deoB (SAMN04487944_101402, A0A1H9LU23)
  alpha-D-ribose 1-phosphate = D-ribose 5-phosphate [RHEA:18793]
  2-deoxy-alpha-D-ribose 1-phosphate = 2-deoxy-D-ribose 5-phosphate [RHEA:27658]
